One subsystem of Path2Models BMID000000142276, a genome-scale metabolic model of Dictyostelium purpureum: 25 reactions and 32 genes.
The model assigns no subsystems; reactions are grouped by the KEGG pathway of their KEGG reaction, so a group may be only a fragment of its pathway. Arrows are two-way because the pipeline did not curate directions.

reaction | equation | compartment | EC | gene rule | PMID
oxalosuccinate carboxy-lyase (2-oxoglutarate-forming) | H(+) + oxalatosuccinate(3-) <=> CO(2) + 2-oxoglutarate | intracellular | 1.1.1.41, 1.1.1.42, 4.1.1.- | DICPUDRAFT_154640 or DICPUDRAFT_52874 or DICPUDRAFT_80730 or DICPUDRAFT_98388 | -
R00621 | 2 H(+) + 2-oxoglutarate + Thiamine diphosphate <=> CO(2) + 3-Carboxy-1-hydroxypropyl-ThPP | intracellular | 1.2.4.2 | DICPUDRAFT_56740 | -
R03316 | [Dihydrolipoyllysine-residue succinyltransferase] S-succinyldihydrolipoyllysine + Thiamine diphosphate <=> 3-Carboxy-1-hydroxypropyl-ThPP + Enzyme N6-(lipoyl)lysine | intracellular | 1.2.4.2 | DICPUDRAFT_56740 | -
R03270 | H(+) + [Dihydrolipoyllysine-residue acetyltransferase] S-acetyldihydrolipoyllysine + Thiamine diphosphate <=> 2-Hydroxyethyl-ThPP + Enzyme N6-(lipoyl)lysine | intracellular | 1.2.4.1 | DICPUDRAFT_146888 or DICPUDRAFT_51682 or DICPUDRAFT_149003 or DICPUDRAFT_46221 | -
pyruvate:thiamin diphosphate acetaldehydetransferase (decarboxylating) | H(+) + H(+) + pyruvate + Thiamine diphosphate <=> CO(2) + 2-Hydroxyethyl-ThPP | intracellular | 1.2.4.1, 2.2.1.6, 4.1.1.1 | DICPUDRAFT_146888 or DICPUDRAFT_51682 or DICPUDRAFT_149003 or DICPUDRAFT_46221 | -
GTP:oxaloacetate carboxy-lyase (adding GTP;phosphoenolpyruvate-forming) | H(+) + oxaloacetate + GTP <=> CO(2) + GDP(2-) + phosphoenolpyruvate | intracellular | 4.1.1.32 | DICPUDRAFT_152772 or DICPUDRAFT_47664 or DICPUDRAFT_97713 | -
ITP:oxaloacetate carboxy-lyase (adding ITP; phosphoenolpyruvate-forming) | H(+) + CO(2) + phosphoenolpyruvate + IDP <=> ITP(3-) + oxaloacetate | intracellular | 4.1.1.32, 4.1.1.49 | DICPUDRAFT_152772 or DICPUDRAFT_47664 or DICPUDRAFT_97713 | -
Succinate:CoA ligase (IDP-forming) | H(+) + phosphate + IDP + succinyl-CoA(5-) <=> CoA + succinate(2-) + ITP(3-) | intracellular | 6.2.1.4 | DICPUDRAFT_156596 or DICPUDRAFT_158646 or DICPUDRAFT_159229 | -
Succinate:CoA ligase (ADP-forming) | ADP + phosphate + succinyl-CoA(5-) <=> CoA + succinate(2-) + ATP | intracellular | 6.2.1.4, 6.2.1.5 | DICPUDRAFT_156596 or DICPUDRAFT_158646 or DICPUDRAFT_159229 | -
Succinate:CoA ligase (GDP-forming) | H(+) + CoA + succinate(2-) + GTP <=> GDP(2-) + phosphate + succinyl-CoA(5-) | intracellular | 6.2.1.4 | DICPUDRAFT_156596 or DICPUDRAFT_158646 or DICPUDRAFT_159229 | -
succinyl-CoA:enzyme N6-(dihydrolipoyl)lysine S-succinyltransferase | dihydrolipoylprotein + succinyl-CoA(5-) <=> CoA + [Dihydrolipoyllysine-residue succinyltransferase] S-succinyldihydrolipoyllysine | intracellular | 2.3.1.61 | DICPUDRAFT_46241 or DICPUDRAFT_46221 or DICPUDRAFT_56740 | -
2-oxoglutarate:ferredoxin oxidoreductase (decarboxylating) | 2 H(+) + CO(2) + 2 reduced ferredoxin + succinyl-CoA(5-) <=> CoA + 2 oxidized ferredoxin + 2-oxoglutarate | intracellular | 1.2.7.3 | DICPUDRAFT_46221 or DICPUDRAFT_46241 or DICPUDRAFT_56740 | -
Isocitrate:NAD+ oxidoreductase (decarboxylating) | NAD(+) + isocitrate(3-) <=> NADH(2-) + CO(2) + 2-oxoglutarate | intracellular | 1.1.1.286, 1.1.1.41 | DICPUDRAFT_80730 or DICPUDRAFT_98388 or DICPUDRAFT_154640 or DICPUDRAFT_52874 | -
ATP:oxaloacetate carboxy-lyase (transphosphorylating;phosphoenolpyruvate-forming) | CO(2) + ADP + phosphoenolpyruvate <=> ATP + oxaloacetate | intracellular | 4.1.1.49 | DICPUDRAFT_47664 or DICPUDRAFT_152772 or DICPUDRAFT_97713 | -
acetyl-CoA:oxaloacetate C-acetyltransferase [(pro-S)-carboxymethyl-forming, ADP-phosphorylating] | CoA + citrate + ATP <=> acetyl-CoA(4-) + oxaloacetate + ADP + phosphate | intracellular | 2.3.3.8, 4.1.3.6 | DICPUDRAFT_54141 or DICPUDRAFT_91676 or DICPUDRAFT_50173 or DICPUDRAFT_91550 or DICPUDRAFT_98481 | -
acetyl-CoA:enzyme N6-(dihydrolipoyl)lysine S-acetyltransferase | dihydrolipoylprotein + acetyl-CoA(4-) <=> CoA + [Dihydrolipoyllysine-residue acetyltransferase] S-acetyldihydrolipoyllysine | intracellular | 2.3.1.12 | DICPUDRAFT_149003 or DICPUDRAFT_146888 or DICPUDRAFT_46221 or DICPUDRAFT_51682 | -
acetyl-CoA:oxaloacetate C-acetyltransferase (thioester-hydrolysing) | H2O + acetyl-CoA(4-) + oxaloacetate <=> H(+) + CoA + citrate | intracellular | 2.3.3.1, 2.3.3.3, 4.1.3.7 | DICPUDRAFT_50173 or DICPUDRAFT_91550 or DICPUDRAFT_98481 or DICPUDRAFT_54141 or DICPUDRAFT_91676 | -
citrate hydro-lyase (cis-aconitate-forming) | H2O + cis-aconitate(3-) <=> citrate | intracellular | 4.2.1.3, 4.2.1.4 | DICPUDRAFT_45137 or DICPUDRAFT_48011 | -
pyruvate:ferredoxin 2-oxidoreductase (CoA-acetylating) | H(+) + CO(2) + reduced ferredoxin + acetyl-CoA(4-) <=> CoA + oxidized ferredoxin + pyruvate | intracellular | 1.2.7.-, 1.2.7.1 | DICPUDRAFT_146888 or DICPUDRAFT_149003 or DICPUDRAFT_46221 or DICPUDRAFT_51682 | -
(S)-malate:NAD+ oxidoreductase | H(+) + NADH(2-) + oxaloacetate <=> NAD(+) + (S)-malate | intracellular | 1.1.1.299, 1.1.1.37, 1.1.1.38 | DICPUDRAFT_76668 or DICPUDRAFT_91907 | -
(S)-malate hydro-lyase (fumarate-forming) | H2O + fumarate(2-) <=> (S)-malate | intracellular | 4.2.1.2 | DICPUDRAFT_158228 | -
enzyme N6-(dihydrolipoyl)lysine:NAD+ oxidoreductase | H(+) + NADH(2-) + Enzyme N6-(lipoyl)lysine <=> dihydrolipoylprotein + NAD(+) | intracellular | 1.8.1.4 | DICPUDRAFT_46221 or DICPUDRAFT_46241 or DICPUDRAFT_56740 or DICPUDRAFT_157306 or DICPUDRAFT_49625 or DICPUDRAFT_93881 or DICPUDRAFT_146888 or DICPUDRAFT_149003 or DICPUDRAFT_51682 | -
Succinate:ubiquinone oxidoreductase | succinate(2-) + Ubiquinone <=> Ubiquinol + fumarate(2-) | intracellular | 1.3.5.1 | DICPUDRAFT_150238 or DICPUDRAFT_48520 or DICPUDRAFT_98679 | -
Isocitrate:NADP+ oxidoreductase | H(+) + oxalatosuccinate(3-) + NADPH <=> NADP(+) + isocitrate(3-) | intracellular | 1.1.1.42 | DICPUDRAFT_154640 or DICPUDRAFT_52874 or DICPUDRAFT_80730 or DICPUDRAFT_98388 | -
isocitrate hydro-lyase (cis-aconitate-forming) | H2O + cis-aconitate(3-) <=> isocitrate(3-) | intracellular | 4.2.1.3 | DICPUDRAFT_45137 or DICPUDRAFT_48011 | -

Genes: DICPUDRAFT_146888, DICPUDRAFT_51682, DICPUDRAFT_149003, DICPUDRAFT_46221, DICPUDRAFT_46241, DICPUDRAFT_56740, DICPUDRAFT_157306, DICPUDRAFT_49625, DICPUDRAFT_93881, DICPUDRAFT_152772, DICPUDRAFT_47664, DICPUDRAFT_97713, DICPUDRAFT_156596, DICPUDRAFT_158646, DICPUDRAFT_159229, DICPUDRAFT_154640, DICPUDRAFT_52874, DICPUDRAFT_80730, DICPUDRAFT_98388, DICPUDRAFT_54141, DICPUDRAFT_91676, DICPUDRAFT_50173, DICPUDRAFT_91550, DICPUDRAFT_98481, DICPUDRAFT_150238, DICPUDRAFT_48520, DICPUDRAFT_98679, DICPUDRAFT_158228, DICPUDRAFT_45137, DICPUDRAFT_48011, DICPUDRAFT_76668, DICPUDRAFT_91907

Subsystem: Citrate cycle (TCA cycle)